Alanine and aspartate metabolism in Staphylococcus intermedius NCTC 11048
Subsystem of AGORA2 Staphylococcus intermedius NCTC 11048, a genome-scale metabolic model of Staphylococcus intermedius NCTC 11048, version 2.01. It holds 7 reactions and 8 genes.

1. Alanine dehydrogenase (EC 1.4.1.1) (ALAD_R)
   L-alanine + H2O + NAD+ <-> H+ + NADH + Ammonium + Pyruvate  (cytosol)
   Genes: SINT_RS01505 or SINT_RS12590

2. Alanine Racemase (ALAR), EC 5.1.1.1
   L-alanine <-> D-alanine  (cytosol)
   Genes: SINT_RS11600

3. D-alanine--D-alanine ligase (EC 6.3.2.4) (ALAALA)
   2 D-alanine + ATP -> ADP + D-Alanyl-D-alanine + H+ + phosphate  (cytosol)

4. L-Asparagine Amidohydrolase / Cyanoamino Acid Metabolism / Nitrogen Metabolism Ec:3.5.1.1 Ec:3.5.1.38 (r0127)
   L-asparagine + H2O -> L-aspartate + Ammonium  (cytosol)
   Genes: SINT_RS02315

5. Argininosuccinate Synthase (ARGSS), EC 6.3.4.5
   L-aspartate + ATP + L-citrulline -> AMP + N(omega)-(L-Arginino)succinate + H+ + Diphosphate  (cytosol)
   Genes: SINT_RS06160

6. Argininosuccinate Lyase (ARGSL), EC 4.3.2.1
   N(omega)-(L-Arginino)succinate <-> L-arginine + Fumarate  (cytosol)
   Genes: SINT_RS06165

7. Aspartate Transaminase (ASPTA), EC 2.6.1.1
   2-Oxoglutarate + L-aspartate <-> L-glutamate + Oxaloacetate  (cytosol)
   Genes: SINT_RS09515 or SINT_RS02150

Genes: SINT_RS01505, SINT_RS12590, SINT_RS11600, SINT_RS06165, SINT_RS06160, SINT_RS09515, SINT_RS02150, SINT_RS02315